Murein Biosynthesis in Salimicrobium flavidum DSM 23127
Subsystem of EMBL GEMs Salimicrobium flavidum DSM 23127, a genome-scale metabolic model of Salimicrobium flavidum DSM 23127. It holds 3 reactions and 2 genes.
The model file names no subsystems; reactions are grouped by the subsystem or pathway that their identifiers have in BiGG, VMH, KEGG or MetaCyc, so a group may be only a fragment of its pathway.

reaction | equation | compartment | EC | gene rule | PMID
Murein polymerizing transglycosylase | 2 Undecaprenyl-diphospho-N-acetylmuramoyl-(N-acetylglucosamine)-L-ala-D-glu-meso-2,6-diaminopimeloyl-D-ala-D-ala [cytosol] → 2 H+ [cytosol] + 2 Undecaprenyl diphosphate [cytosol] + Two linked disacharide pentapeptide murein units (uncrosslinked, middle of chain) [periplasm] | several | - | WP_076556532.1 or WP_076556750.1 | -
Murein L,D-carboxypeptidase (murein5p5p) (periplasm) | H2O + Two linked disacharide pentapeptide murein units (uncrosslinked, middle of chain) → D-Alanyl-D-alanine + Two linked disacharide pentapeptide and tripeptide murein units (uncrosslinked, middle of chain) | periplasm | 3.4.17.13 | - | -
Murein D,D-carboxypeptidase (murein5p3p) (periplasm) | H2O + Two linked disacharide pentapeptide and tripeptide murein units (uncrosslinked, middle of chain) → D-Alanine + Two linked disacharide tetrapeptide and tripeptide murein units (uncrosslinked, middle of chain) | periplasm | 3.4.16.4 | - | -